Organism: Myroides indicus. Proteins placed by automatic annotation (unreviewed entries).

Member: glucose-6-phosphate isomerase (EC 5.3.1.9). Genes: pgi (C8P70_11251, A0A4R7EVL0)
  alpha-D-glucose 6-phosphate = beta-D-fructose 6-phosphate [RHEA:11816]
Member: triose-phosphate isomerase (EC 5.3.1.1). Genes: tpiA (C8P70_1287, A0A4R7EUI5)
  D-glyceraldehyde 3-phosphate = dihydroxyacetone phosphate [RHEA:18585]
Member: phosphoenolpyruvate carboxykinase (ATP) (EC 4.1.1.49). Genes: pckA (C8P70_1295, A0A4R7EX69)
  oxaloacetate + ATP = phosphoenolpyruvate + ADP + CO2 [RHEA:18617]

Pathway: gluconeogenesis (carbohydrate biosynthesis) in Myroides indicus.
